L-cysteine biosynthesis in Hyphomicrobium nitrativorans NL23

Class: Amino-acid biosynthesis. Proteins placed by automatic annotation (unreviewed entries).

Sub-pathway: L-cysteine from L-serine
Step 1 of 2: serine O-acetyltransferase (EC 2.3.1.30). Genes: W911_12320 (V5SET7)
  L-serine + acetyl-CoA = O-acetyl-L-serine + CoA [RHEA:24560]
